Protoporphyrin-IX biosynthesis in Bacillus yapensis

Class: Porphyrin-containing compound metabolism. Proteins placed by automatic annotation (unreviewed entries).

Sub-pathway: 5-aminolevulinate from L-glutamyl-tRNA(Glu)
Step 1 of 2: glutamyl-tRNA reductase (EC 1.2.1.70). Genes: hemA (EKG37_19320, A0A3S0IMF2)
  (S)-4-amino-5-oxopentanoate + tRNA(Glu) + NADP(+) = L-glutamyl-tRNA(Glu) + NADPH + H(+) [RHEA:12344]
Step 2 of 2: glutamate-1-semialdehyde 2,1-aminomutase (EC 5.4.3.8). Genes: hemL (EKG37_21820, A0A3S0I2W7), hemL (EKG37_19295, A0A3S0KC73)
  (S)-4-amino-5-oxopentanoate = 5-aminolevulinate [RHEA:14265]

Sub-pathway: coproporphyrinogen-III from 5-aminolevulinate
Step 1 of 4: porphobilinogen synthase (EC 4.2.1.24). Genes: hemB (EKG37_19300, A0A3S0KBZ4)
  2 5-aminolevulinate = porphobilinogen + 2 H2O + H(+) [RHEA:24064]
Step 3 of 4: uroporphyrinogen-III synthase (EC 4.2.1.75). Genes: EKG37_19305 (A0A431VW43)
  hydroxymethylbilane = uroporphyrinogen III + H2O [RHEA:18965]
Step 4 of 4: uroporphyrinogen decarboxylase (EC 4.1.1.37). Genes: hemE (EKG37_11220, A0A431W7K1)
  uroporphyrinogen III + 4 H(+) = coproporphyrinogen III + 4 CO2 [RHEA:19865]
